Organism: Danio rerio

Inferred computationally, by protein orthology, from the curated human pathway; names of forms and residue numbers follow that pathway's proteins.

Steps (the source gives no order):

(1) BTG2 binds CCR4-NOT complex
BTG2 + CCR4-NOT Complex -> BTG2:CCR4-NOT
Takes place in: cytosol
Where:
  CCR4-NOT Complex = complex of CNOT7 or CNOT8, CNOT1, CNOT11, CNOT10, tnks1bp1, cnot3b, cnot4b, CNOT6 or CNOT6L, Ghost homologue of CNOT2, cnot9
  CNOT7 or CNOT8 = any of CNOT7, CNOT8
  CNOT6 or CNOT6L = any of cnot6a, CNOT6L
  BTG2:CCR4-NOT = complex of BTG2, CCR4-NOT Complex
References, PMID: 18337750, 23236473, 19276069, 9712883, 22252318

(2) PLK2 phosphorylates NPM1
npm1a + ATP -> phospho-npm1a + ADP
Takes place in: cytosol
Catalyst: PLK2 (plk2b), protein serine/threonine kinase activity (EC 2.7.11.-)
Where:
  phospho-npm1a: with O-phospho-L-serine at 4
References, PMID: 20352051

(3) PLK3 phosphorylates CDC25C
cdc25b(1-473) + ATP -> ADP + phospho-cdc25b(1-473) {O-phospho-L-serine at 191}
Takes place in: nucleoplasm
Catalyst: PLK3, protein serine/threonine kinase activity (EC 2.7.11.-)
References, PMID: 14968113

(4) PLK2 phosphorylates CENPJ
cpap + 2 ATP -> phospho-cpap homologue E7FCY1 + 2 ADP
Takes place in: cytosol
Catalyst: PLK2 (plk2b), protein serine/threonine kinase activity (EC 2.7.11.-)
Where:
  phospho-cpap homologue E7FCY1: with O-phospho-L-serine at 589, O-phospho-L-serine at 595
References, PMID: 20531387

Genes (17): E7FCY1, btg2, cdc25b, cnot1, cnot10, cnot11, cnot3b, cnot4b, cnot6a, cnot6l, cnot7, cnot8, cnot9, npm1a, plk2b, plk3, tnks1bp1

Pathway: TP53 regulates transcription of additional cell cycle genes whose exact role in the p53 pathway remain uncertain
Reactome R-DRE-6804115

Part of: TP53 Regulates Transcription of Cell Cycle Genes

References, PMID: 12897130, 20531387, 17146433, 8944033, 9184226, 20352051, 19276069, 9712883, 11896574, 9671765, 14968113, 18337750, 16160013, 23236473, 11814693, 16140933, 22252318